Organism: Helicobacter saguini. Proteins placed by automatic annotation (unreviewed entries).

Sub-pathway: 1-deoxy-D-xylulose 5-phosphate from D-glyceraldehyde 3-phosphate and pyruvate
Step 1 of 1: 1-deoxy-D-xylulose-5-phosphate synthase (EC 2.2.1.7). Genes: dxs (LS64_003765, A0A347W749)
  D-glyceraldehyde 3-phosphate + pyruvate + H(+) = 1-deoxy-D-xylulose 5-phosphate + CO2 [RHEA:12605]

Pathway: 1-deoxy-D-xylulose 5-phosphate biosynthesis (metabolic intermediate biosynthesis) in Helicobacter saguini.
